Organism: Oryza alta
Source: MapMan bin assignment (PLAZA 5.0)

Genes assigned to this bin (2):
- GWHGAZTO009989
- GWHGAZTO062227

MapMan bin: Lipid metabolism > glycerolipid biosynthesis > phosphatidate > plastidial phosphatidate biosynthesis > glycerol-3-phosphate acyltransferase (ATS1)
Identifier: 5.2.1.1.2
Parent bin: Lipid metabolism > glycerolipid biosynthesis > phosphatidate > plastidial phosphatidate biosynthesis
